Organism: Capsicum annuum
Source: MapMan bin assignment (PLAZA 5.0)

Genes assigned to this bin (1):
- CAN.G1150.1

MapMan bin: RNA processing > organelle machinery > RNA modification > C-to-U RNA editing > PPR-type RNA editing factor activities > RNA editing factor (SLG1)
Identifier: 16.11.3.3.4.31
Parent bin: RNA processing > organelle machinery > RNA modification > C-to-U RNA editing > PPR-type RNA editing factor activities
